Pathway: Lipoic acid metabolism - Candidatus Nitrotoga arctica
KEGG pathway narc00785
Organism: Candidatus Nitrotoga arctica (Prokaryotes > Bacteria > Betaproteobacteria > Nitrotoga)
Genes are placed on KEGG's reference pathway by orthology. The organism may not use every step.
Class: Metabolism > Metabolism of cofactors and vitamins

## Pyruvate oxidation, pyruvate => acetyl-CoA (module M00307, complete in this genome)
1. Pyruvate + Thiamin diphosphate => 2-(alpha-Hydroxyethyl)thiamine diphosphate. Pyruvate + Thiamin diphosphate <=> 2-(alpha-Hydroxyethyl)thiamine diphosphate + CO2 (R00014, EC 1.2.4.1). Catalysed by pyruvate dehydrogenase E1 component: aceE (NTG6680_0199).
2. 2-(alpha-Hydroxyethyl)thiamine diphosphate + Enzyme N6-(lipoyl)lysine <=> [Dihydrolipoyllysine-residue acetyltransferase] S-acetyldihydrolipoyllysine + Thiamin diphosphate (R03270, EC 1.2.4.1). Catalysed by pyruvate dehydrogenase E1 component: aceE.
3. [Dihydrolipoyllysine-residue acetyltransferase] S-acetyldihydrolipoyllysine => Acetyl-CoA + Enzyme N6-(dihydrolipoyl)lysine. Acetyl-CoA + Enzyme N6-(dihydrolipoyl)lysine <=> CoA + [Dihydrolipoyllysine-residue acetyltransferase] S-acetyldihydrolipoyllysine (R02569, EC 2.3.1.12). Catalysed by pyruvate dehydrogenase E2 component (dihydrolipoyllysine-residue acetyltransferase): NTG6680_0198.
- Alternative to steps 1-3: Pyruvate => Acetyl-CoA. Pyruvate + CoA + NAD+ <=> Acetyl-CoA + CO2 + NADH + H+ (R00209, EC 1.2.1.104). Catalysed by pyruvate dehydrogenase E1 component: aceE; dihydrolipoyl dehydrogenase: odhL (NTG6680_2394), NTG6680_2694; pyruvate dehydrogenase E2 component (dihydrolipoyllysine-residue acetyltransferase): NTG6680_0198.
4. Enzyme N6-(dihydrolipoyl)lysine <=> Enzyme N6-(lipoyl)lysine. Enzyme N6-(dihydrolipoyl)lysine + NAD+ <=> Enzyme N6-(lipoyl)lysine + NADH + H+ (R07618, EC 1.8.1.4). Catalysed by dihydrolipoyl dehydrogenase: odhL, NTG6680_2694.

## Lipoic acid biosynthesis, plants and bacteria, octanoyl-ACP => dihydrolipoyl-E2/H (module M00881, complete in this genome)
1. Octanoyl-[acp] => [Lipoyl-carrier protein E2]-N6-octanoyl-L-lysine. Octanoyl-[acp] + Lipoyl-carrier protein E2 <=> [Lipoyl-carrier protein E2]-N6-octanoyl-L-lysine + Acyl-carrier protein (R12427, EC 2.3.1.181). Catalysed by lipoyl(octanoyl) transferase: lipB (NTG6680_2333).
2. [Lipoyl-carrier protein E2]-N6-octanoyl-L-lysine => Enzyme N6-(dihydrolipoyl)lysine. [Lipoyl-carrier protein E2]-N6-octanoyl-L-lysine + [Fe-S] cluster scaffold protein carrying a [4Fe-4S]2+ cluster + 2 S-Adenosyl-L-methionine + 2 Reduced [2Fe-2S] ferredoxin + 8 H+ <=> Enzyme N6-(dihydrolipoyl)lysine + [Fe-S] cluster scaffold protein + 2 Hydrogen sulfide + 4 Fe2+ + 2 L-Methionine + 2 5'-Deoxyadenosine + 2 Oxidized [2Fe-2S] ferredoxin (R12423, EC 2.8.1.8). Catalysed by lipoyl synthase: lipA (NTG6680_2334).
3. From the substrate of step 1: Octanoyl-[acp] => [Glycine cleavage system H]-N6-octanoyl-L-lysine. Octanoyl-[acp] + Glycine cleavage system H <=> [Glycine cleavage system H]-N6-octanoyl-L-lysine + Acyl-carrier protein (R12428, EC 2.3.1.181). Catalysed by lipoyl(octanoyl) transferase: lipB.
4. [Glycine cleavage system H]-N6-octanoyl-L-lysine => Dihydrolipoylprotein. [Glycine cleavage system H]-N6-octanoyl-L-lysine + [Fe-S] cluster scaffold protein carrying a [4Fe-4S]2+ cluster + 2 S-Adenosyl-L-methionine + 2 Reduced [2Fe-2S] ferredoxin + 8 H+ <=> Dihydrolipoylprotein + [Fe-S] cluster scaffold protein + 2 Hydrogen sulfide + 4 Fe2+ + 2 L-Methionine + 2 5'-Deoxyadenosine + 2 Oxidized [2Fe-2S] ferredoxin (R12424, EC 2.8.1.8). Catalysed by lipoyl synthase: lipA.

## Glycine cleavage system (module M00621, complete in this genome)
1. Glycine + Lipoylprotein <=> [Protein]-S8-aminomethyldihydrolipoyllysine + CO2 (R03425, EC 1.4.4.2). Catalysed by glycine cleavage system P protein (glycine dehydrogenase): gcvP (NTG6680_3113).
2. [Protein]-S8-aminomethyldihydrolipoyllysine + Tetrahydrofolate <=> Dihydrolipoylprotein + 5,10-Methylenetetrahydrofolate + Ammonia (R04125, EC 2.1.2.10). Catalysed by glycine cleavage system T protein (aminomethyltransferase): gcvT (NTG6680_3111).
3. Dihydrolipoylprotein <=> Lipoylprotein. Dihydrolipoylprotein + NAD+ <=> Lipoylprotein + NADH + H+ (R03815, EC 1.8.1.4). Catalysed by dihydrolipoyl dehydrogenase: odhL, NTG6680_2694.
4. From the substrate of step 2: Glycine + Tetrahydrofolate => Ammonia + 5,10-Methylenetetrahydrofolate. Glycine + Tetrahydrofolate + NAD+ <=> 5,10-Methylenetetrahydrofolate + Ammonia + CO2 + NADH + H+ (R01221, EC 1.4.1.27). Catalysed by glycine cleavage system P protein (glycine dehydrogenase): gcvP; dihydrolipoyl dehydrogenase: odhL, NTG6680_2694; glycine cleavage system T protein (aminomethyltransferase): gcvT; glycine cleavage system H protein: gcvH (NTG6680_3112).

## Further reactions
- 2-Oxoglutarate + Thiamin diphosphate => 3-Carboxy-1-hydroxypropyl-ThPP. 2-Oxoglutarate + Thiamin diphosphate <=> 3-Carboxy-1-hydroxypropyl-ThPP + CO2 (R00621, EC 1.2.4.2). Catalysed by 2-oxoglutarate dehydrogenase E1 component: sucA (NTG6680_2396).
- 3-Carboxy-1-hydroxypropyl-ThPP + Enzyme N6-(lipoyl)lysine <=> [Dihydrolipoyllysine-residue succinyltransferase] S-succinyldihydrolipoyllysine + Thiamin diphosphate (R03316, EC 1.2.4.2). Catalysed by 2-oxoglutarate dehydrogenase E1 component: sucA.
- [Dihydrolipoyllysine-residue succinyltransferase] S-glutaryldihydrolipoyllysine => Enzyme N6-(dihydrolipoyl)lysine + Glutaryl-CoA. Glutaryl-CoA + Enzyme N6-(dihydrolipoyl)lysine <=> CoA + [Dihydrolipoyllysine-residue succinyltransferase] S-glutaryldihydrolipoyllysine (R02571, EC 2.3.1.61). Catalysed by 2-oxoglutarate dehydrogenase E2 component (dihydrolipoamide succinyltransferase): sucB (NTG6680_2395).
- [Dihydrolipoyllysine-residue succinyltransferase] S-succinyldihydrolipoyllysine => Succinyl-CoA + Enzyme N6-(dihydrolipoyl)lysine. Succinyl-CoA + Enzyme N6-(dihydrolipoyl)lysine <=> CoA + [Dihydrolipoyllysine-residue succinyltransferase] S-succinyldihydrolipoyllysine (R02570, EC 2.3.1.61). Catalysed by 2-oxoglutarate dehydrogenase E2 component (dihydrolipoamide succinyltransferase): sucB.

## Modules complete in this genome
- Glycine cleavage system (M00621)
- Pyruvate oxidation, pyruvate => acetyl-CoA (M00307)
- Lipoic acid biosynthesis, plants and bacteria, octanoyl-ACP => dihydrolipoyl-E2/H (M00881)
